Organism: Cucumis sativus
Source: MapMan bin assignment (MapMan store resource 536)

Genes assigned to this bin (3):
- csav3_1g037230
- csav3_1g037240
- csav3_1g037250

MapMan bin: Protein biosynthesis > translation initiation > Pre-Initiation Complex (PIC) module > eIF3 mRNA-to-PIC binding complex > component eIF3a
Identifier: 17.3.1.3.1
Parent bin: Protein biosynthesis > translation initiation > Pre-Initiation Complex (PIC) module > eIF3 mRNA-to-PIC binding complex
